# O-Antigen nucleotide sugar biosynthesis - Nocardia cyriacigeorgica
KEGG pathway ncy00541
Organism: Nocardia cyriacigeorgica (Prokaryotes > Bacteria > Actinomycetota > Nocardia)
The steps and any description are KEGG's general ones. This genome's genes are matched to them by orthology.
Class: Metabolism > Glycan biosynthesis and metabolism

## dTDP-L-Rha biosynthesis, Glc-1P => dTDP-L-Rha (module M00793, complete in this genome)
Step 1: D-Glucose 1-phosphate => dTDP-glucose. dTTP + D-Glucose 1-phosphate <=> Diphosphate + dTDP-glucose (R02328, EC 2.7.7.24). Catalysed by glucose-1-phosphate thymidylyltransferase: rfbA (NOCYR_0162).
Step 2: dTDP-glucose => dTDP-4-oxo-6-deoxy-D-glucose. dTDP-glucose <=> dTDP-4-oxo-6-deoxy-D-glucose + H2O (R06513, EC 4.2.1.46). Catalysed by dTDP-glucose 4,6-dehydratase: rffG (NOCYR_0165), rffG (NOCYR_3292).
Step 3: dTDP-4-oxo-6-deoxy-D-glucose <=> dTDP-4-dehydro-beta-L-rhamnose (R06514, EC 5.1.3.13). Catalysed by dTDP-4-dehydrorhamnose 3,5-epimerase: rfbC (NOCYR_0161).
Step 4: dTDP-4-dehydro-beta-L-rhamnose => dTDP-L-rhamnose. dTDP-L-rhamnose + NADP+ <=> dTDP-4-dehydro-beta-L-rhamnose + NADPH + H+ (R02777, EC 1.1.1.133). Catalysed by dTDP-4-dehydrorhamnose reductase: strL (NOCYR_4357).

## Further reactions
- UDP-glucose => UDP-glucuronate. UDP-glucose + H2O + 2 NAD+ <=> UDP-glucuronate + 2 NADH + 2 H+ (R00286, EC 1.1.1.22). Catalysed by UDPglucose 6-dehydrogenase: ugd (NOCYR_5276).
- dTDP-4-oxo-6-deoxy-D-glucose => dTDP-4-amino-4,6-dideoxy-D-galactose. dTDP-4-amino-4,6-dideoxy-D-galactose + 2-Oxoglutarate <=> dTDP-4-oxo-6-deoxy-D-glucose + L-Glutamate (R04438, EC 2.6.1.59). Catalysed by dTDP-4-amino-4,6-dideoxygalactose transaminase: NOCYR_2167.
- D-Glucose 1-phosphate <=> UDP-glucose. UTP + D-Glucose 1-phosphate <=> Diphosphate + UDP-glucose (R00289, EC 2.7.7.9). Catalysed by UTP--glucose-1-phosphate uridylyltransferase: NOCYR_1886, NOCYR_4729.
- N-Acetyl-alpha-D-glucosamine 1-phosphate => UDP-N-acetyl-alpha-D-glucosamine. UTP + N-Acetyl-alpha-D-glucosamine 1-phosphate <=> Diphosphate + UDP-N-acetyl-alpha-D-glucosamine (R00416, EC 2.7.7.23). Catalysed by bifunctional UDP-N-acetylglucosamine pyrophosphorylase / glucosamine-1-phosphate N-acetyltransferase: glmU (NOCYR_4667).

## Other genes on the map
- galE (NOCYR_2961): UDP-glucose 4-epimerase (UDP-galactose 4-epimerase) (Galactowaldenase) [K01784; EC 5.1.3.2]
- NOCYR_4981: Putative UDP-glucose 4-epimerase GalE1 [K01784; EC 5.1.3.2]
- galE2 (NOCYR_3681): UDP-galactose 4-epimerase [K01784; EC 5.1.3.2]
- NOCYR_3089: putative NAD dependent epimerase/dehydratase [K01784; EC 5.1.3.2]
- glf (NOCYR_0132): UDP-galactopyranose mutase [K01854; EC 5.4.99.9]
- NOCYR_4351: putative mannose-6-phosphate isomerase [K01809; EC 5.3.1.8]
- NOCYR_1025: phosphomannomutase [K01840; EC 5.4.2.8]
- manB (NOCYR_4349): phosphomannomutase/phosphoglucomutase [K01840; EC 5.4.2.8]

## Modules complete in this genome
- dTDP-L-Rha biosynthesis, Glc-1P => dTDP-L-Rha (M00793)
